# Phosphotransferase system (PTS) - Shewanella mangrovisoli
KEGG pathway smay02060
Organism: Shewanella mangrovisoli (Prokaryotes > Bacteria > other Gammaproteobacteria > Shewanella)
Genes are placed on KEGG's reference pathway by orthology. The organism may not use every step.
Class: Environmental Information Processing > Membrane transport

## Interactions and regulation (reference wiring, genes placed by orthology)
* Key: -> activation, -| inhibition, => induced expression, =| repressed expression, --- binding, -+- dissociation, ..> indirect effect, -/- lost interaction, ... state change.
* ptsP -> K0H60_11265 [ptsH] (phosphorylation)
* K0H60_11265 [ptsH] -> the complex of crr + K0H60_14210 [ptsG]; crr (phosphorylation)
* The complex of crr + K0H60_14210 [ptsG] is linked to D-Glucose 6-phosphate (relation type not given)
* crr is linked to Maltose 6'-phosphate/D-Glucose 6-phosphate (relation type not given)
* crr is linked to Arbutin 6-phosphate/Salicin 6-phosphate/6-Phospho-beta-D-glucosyl-(1,4)-D-glucose (relation type not given)
* crr is linked to N-Acetylmuramic acid 6-phosphate (relation type not given)
* crr is linked to alpha,alpha'-Trehalose 6-phosphate (relation type not given)
* D-Glucose is linked to the complex of crr + K0H60_14210 [ptsG] (relation type not given)
* Maltose/D-Glucose is linked to crr (relation type not given)
* ptsP -> K0H60_03660 [ptsO] (phosphorylation)
* K0H60_03660 [ptsO] -> ptsN (phosphorylation)
* Arbutin/Salicin/Cellobiose is linked to crr (relation type not given)
* Nitrogen is linked to ptsN (relation type not given)
* alpha,alpha-Trehalose is linked to crr (relation type not given)
* N-Acetylmuramate is linked to crr (relation type not given)

## Genes
* ptsP (K0H60_11270): phosphoenolpyruvate--protein phosphotransferase [K08483; EC 2.7.3.9]
* K0H60_11265: HPr family phosphocarrier protein [K02784]
* crr (K0H60_11275): PTS glucose transporter subunit IIA [K02777; EC 2.7.1.-]
* K0H60_14210: PTS transporter subunit EIIC [K02779; EC 2.7.1.199]
* ptsP (K0H60_15235): phosphoenolpyruvate--protein phosphotransferase [K08484; EC 2.7.3.9]
* K0H60_03660: HPr family phosphocarrier protein [K08485]
* ptsN (K0H60_03670): PTS IIA-like nitrogen regulatory protein PtsN [K02806; EC 2.7.1.-]
